DNA damage response > DNA damage sensing and signalling > ATM pathway > MRN damage sensor complex > component NBS1
Chenopodium quinoa, MapMan bin assignment (MapMan store resource 546)

Identifier: 14.1.1.1.3
Parent bin: DNA damage response > DNA damage sensing and signalling > ATM pathway > MRN damage sensor complex

Genes assigned to this bin (2):
- aur62014236-ra
- aur62038458-ra
